Organism: Arabidopsis thaliana
Source: MapMan bin assignment (Mercator4 X4, Ensembl Plants 39)

Genes assigned to this bin (10):
AT3G28270, AT4G34320, AT5G66670, AT3G28310, AT14A, AT3G28320, AT5G66675, AT5G66660, AT4G34330, AT2G18630

MapMan bin: Cytoskeleton > cytoskeleton-plasma membrane-cell wall interface > AT14a integrin-like protein
Identifier: 20.6.1
Parent bin: Cytoskeleton > cytoskeleton-plasma membrane-cell wall interface
